A KEGG organism pathway
Organism: Dactylosporangium aurantiacum (Prokaryotes > Bacteria > Actinomycetota > Dactylosporangium)
Genes are placed on KEGG's reference pathway by orthology. The organism may not use every step.

## Genes
- Daura_21500: family 20 glycosylhydrolase [K12373; EC 3.2.1.52]
- Daura_41485: beta-N-acetylhexosaminidase [K12373; EC 3.2.1.52]
- Daura_13805: glycoside hydrolase family 2 protein [K01192; EC 3.2.1.25]
- Daura_15810: glycoside hydrolase family 2 protein [K01192; EC 3.2.1.25]
- Daura_19150: glycoside hydrolase family 2 protein [K01192; EC 3.2.1.25]
- Daura_30745: alpha-L-fucosidase [K01206; EC 3.2.1.51]
- Daura_19535: glycoside hydrolase N-terminal domain-containing protein [K15923; EC 3.2.1.51]
- Daura_05905: RICIN domain-containing protein [K01201; EC 3.2.1.45]
- Daura_14045: ricin-type beta-trefoil lectin domain protein [K01201; EC 3.2.1.45]

This pathway is Other glycan degradation - Dactylosporangium aurantiacum.
KEGG pathway daur00511
Class: Metabolism > Glycan biosynthesis and metabolism
